tricin biosynthesis

Organism: Citrus sinensis
Source: SweetorangeCyc enzyme list, placed on PMN pathways by enzyme name (computationally predicted pathway/genome database)

Reactions in order:
1. (2S)-naringenin + dioxygen + NADPH => apigenin + NADP+ + 2 H2O (EC 1.14.13; RXN-7650)
   enzyme: apigenin synthase, encoded by ORANGE1.1G010779M.G, ORANGE1.1G047663M.G
2. apigenin + a reduced [NADPH-hemoprotein reductase] + dioxygen => luteolin + an oxidized [NADPH-hemoprotein reductase] + H2O (EC 1.14.14.82; RXN66-587)
   no enzyme is linked to this step in the database
3. S-adenosyl-L-methionine + luteolin => H+ + S-adenosyl-L-homocysteine + chrysoeriol (EC 2.1.1.42; RXN-12616)
   no enzyme is linked to this step in the database
4. chrysoeriol + a reduced [NADPH-hemoprotein reductase] + dioxygen => 3'-O-methyltricetin + an oxidized [NADPH-hemoprotein reductase] + H2O (EC 1.14.14.M29; RXN-19652)
   no enzyme is linked to this step in the database
5. S-adenosyl-L-methionine + 3'-O-methyltricetin => H+ + S-adenosyl-L-homocysteine + 3',5'-O-dimethyltricetin (EC 2.1.1.169; RXN-11583)
   no enzyme is linked to this step in the database

Genes (2): ORANGE1.1G010779M.G, ORANGE1.1G047663M.G

Identifier: PWY-7995
Pathway class: Flavonol Biosynthesis
Linked pathways: (2S)-naringenin -> flavonoid biosynthesis
Expected taxonomic range: Magnoliopsida
Expected taxonomic range: Magnoliopsida
References: PMID 26082402, 20730995, 25667313, 17350657, 17089164, 22705359, 20006366, 17943312

Summary (from the reference record of this pathway):
Tricin is a flavonoid typically distributed in sedges, palms, and grasses, including cereal crops such as rice (Oryza sativa), wheat (Triticum aestivum), barley (Hordeum vulgare), maize (Zea mays), and sorghum (Sorghum bicolor). It is found mostly as O-linked conjugates that serve as allelochemicals [PMID 20730995] and insect deterrents. Tricin is also found as a flavonoid monomer in monocot lignin, representing the first non-monolignol monomer involved in lignification [PMID 25667313]. Tricin is considered a major candidate to be developed as a nutraceutical because of its antioxidant [PMID 17350657], anticancer [PMID 17089164], anti-inflammatory [PMID 22705359], and cardiovascular-protective properties [PMID 20006366]. Tricin is produced in rice from the flavanone (2S)-naringenin, which is converted into the flavone apigenin. Two enzymatically distinct flavone synthases occur in plants - the soluble Fe2+/2-oxoglutarate-dependent dioxygenase EC 1.14.20.5, flavone synthase I, and the cytochrome P-450 EC 1.14.19.76, flavone synthase II. It has been shown that only the latter contributes to tricin formation, forming [PMID 26082402]. apigenin is hydroxylated at the C-3' position, followed by methylation of the hydroxyl group to form chrysoeriol. The main enzyme responsible for the hydroxylation is the cytochrmome P-450 CYP75B4, as a mutation in this gene results in complete absence of tricin derivatives [PMID 26082402]. The methylation can be catalyzed by a number of O-methyltransferases, such as ROMT-9 [PMID 26082402] and ROMT-15 [PMID 17943312]. CYP75B4 then catalyzes an additional hydroxylation, this time at position 5', forming selgin, which is methylated to tricin [PMID 26082402]. Note that tricin can also be formed from tricetin by the action of EC 2.1.1.175, tricin synthase, as described in tricetin methylation.
